A KEGG organism pathway
Organism: Providencia manganoxydans (Prokaryotes > Bacteria > Enterobacteria > Providencia)
Genes are placed on KEGG's reference pathway by orthology. The organism may not use every step.
Only part of this genome's gene assignments is listed here.

Reaction sequence 1
1) D-Fructose 6-phosphate + D-Glyceraldehyde 3-phosphate <=> D-Erythrose 4-phosphate + D-Xylulose 5-phosphate (R01067, EC 2.2.1.1). Catalysed by transketolase: tkt (JI723_04210).
2) D-Erythrose 4-phosphate + D-Fructose 6-phosphate <=> Sedoheptulose 7-phosphate + D-Glyceraldehyde 3-phosphate. Sedoheptulose 7-phosphate + D-Glyceraldehyde 3-phosphate <=> D-Erythrose 4-phosphate + D-Fructose 6-phosphate (R08575, EC 2.2.1.2). Catalysed by transaldolase: tal (JI723_03580).
3) Sedoheptulose 7-phosphate + D-Glyceraldehyde 3-phosphate <=> D-Ribose 5-phosphate + D-Xylulose 5-phosphate (R01641, EC 2.2.1.1). Catalysed by transketolase: tkt.
4) D-Xylulose 5-phosphate <=> D-Ribulose 5-phosphate. D-Ribulose 5-phosphate <=> D-Xylulose 5-phosphate (R01529, EC 5.1.3.1). Catalysed by ribulose-phosphate 3-epimerase: JI723_00390.
5) D-Ribulose 5-phosphate <=> D-Ribose 5-phosphate. D-Ribose 5-phosphate <=> D-Ribulose 5-phosphate (R01056, EC 5.3.1.6). Catalysed by ribose 5-phosphate isomerase A: rpiA (JI723_06485).

Reaction sequence 2 (genes listed for only part of it)
1) beta-D-Glucose 6-phosphate => D-Glucono-1,5-lactone 6-phosphate. beta-D-Glucose 6-phosphate + NADP+ <=> D-Glucono-1,5-lactone 6-phosphate + NADPH + H+ (R02736, EC 1.1.1.363, 1.1.1.49). Catalysed by glucose-6-phosphate 1-dehydrogenase: zwf (JI723_01165), zwf (JI723_10910). Alternatively: beta-D-Glucose 6-phosphate + NAD+ <=> D-Glucono-1,5-lactone 6-phosphate + NADH + H+ (R10907, EC 1.1.1.363). Catalysed by glucose-6-phosphate 1-dehydrogenase: zwf.
2) D-Glucono-1,5-lactone 6-phosphate => 6-Phospho-D-gluconate. Reaction R02035.
3) 6-Phospho-D-gluconate => D-Ribulose 5-phosphate. 6-Phospho-D-gluconate + NADP+ <=> D-Ribulose 5-phosphate + CO2 + NADPH + H+ (R01528, EC 1.1.1.44). Catalysed by 6-phosphogluconate dehydrogenase: gnd (JI723_01160), gndA (JI723_14535). Alternatively: 6-Phospho-D-gluconate + NAD+ <=> D-Ribulose 5-phosphate + CO2 + NADH + H+ (R10221, EC 1.1.1.343). Catalysed by 6-phosphogluconate dehydrogenase: gnd, gndA.
4) D-Ribulose 5-phosphate <=> D-Xylulose 5-phosphate. Reaction R01529 (JI723_00390), as in step 4 of reaction sequence 1.
5) From the product of step 3: D-Ribulose 5-phosphate <=> D-Ribose 5-phosphate. Reaction R01056 (rpiA), as in step 5 of reaction sequence 1.
6) D-Ribose 5-phosphate + D-Xylulose 5-phosphate <=> Sedoheptulose 7-phosphate + D-Glyceraldehyde 3-phosphate. Reaction R01641 (tkt), as in step 3 of reaction sequence 1.
7) Sedoheptulose 7-phosphate + D-Glyceraldehyde 3-phosphate <=> D-Erythrose 4-phosphate + D-Fructose 6-phosphate. Reaction R08575 (tal), as in step 2 of reaction sequence 1.
8) D-Erythrose 4-phosphate + D-Xylulose 5-phosphate <=> D-Fructose 6-phosphate + D-Glyceraldehyde 3-phosphate. Reaction R01067 (tkt), as in step 1 of reaction sequence 1.
9) D-Fructose 6-phosphate <=> alpha-D-Glucose 6-phosphate. alpha-D-Glucose 6-phosphate <=> D-Fructose 6-phosphate (R13199, EC 5.3.1.9). Catalysed by glucose-6-phosphate isomerase: pgi (JI723_02310).
10) alpha-D-Glucose 6-phosphate <=> beta-D-Glucose 6-phosphate (R02739, EC 5.3.1.9). Catalysed by glucose-6-phosphate isomerase: pgi.

Reaction sequence 3 (genes listed for only part of it)
1) D-Ribulose 5-phosphate + Formaldehyde <=> D-arabino-Hex-3-ulose 6-phosphate. Reaction R05338.
2) D-arabino-Hex-3-ulose 6-phosphate <=> D-Fructose 6-phosphate. Reaction R05339.
3) D-Fructose 6-phosphate => D-Fructose 1,6-bisphosphate. ATP + D-Fructose 6-phosphate <=> ADP + D-Fructose 1,6-bisphosphate (R00756, EC 2.7.1.11). Catalysed by 6-phosphofructokinase 1: pfkA (JI723_19330).
4) D-Fructose 1,6-bisphosphate <=> D-Glyceraldehyde 3-phosphate. D-Fructose 1,6-bisphosphate <=> Glycerone phosphate + D-Glyceraldehyde 3-phosphate (R01068, EC 4.1.2.13). Catalysed by fructose-bisphosphate aldolase, class II: fbaA (JI723_04225); fructose-bisphosphate aldolase, class I: fbaB (JI723_09115).

Further reactions
* D-Ribose 5-phosphate <=> 5-Phospho-alpha-D-ribose 1-diphosphate. ATP + D-Ribose 5-phosphate <=> AMP + 5-Phospho-alpha-D-ribose 1-diphosphate (R01049, EC 2.7.6.1). Catalysed by ribose-phosphate pyrophosphokinase: prs (JI723_11200).
* D-Fructose 1,6-bisphosphate => D-Fructose 6-phosphate. D-Fructose 1,6-bisphosphate + H2O <=> D-Fructose 6-phosphate + Orthophosphate (R00762, EC 3.1.3.11). Catalysed by fructose-1,6-bisphosphatase II: glpX (JI723_12420); fructose-1,6-bisphosphatase I: fbp (JI723_18240).
* alpha-D-Glucose 6-phosphate <=> beta-D-Fructose 6-phosphate (R02740, EC 5.3.1.9). Catalysed by glucose-6-phosphate isomerase: pgi.
* D-Gluconic acid => 6-Phospho-D-gluconate. ATP + D-Gluconic acid <=> ADP + 6-Phospho-D-gluconate (R01737, EC 2.7.1.12). Catalysed by gluconokinase: gntK (JI723_02405).
* alpha-D-Ribose 1-phosphate <=> D-Ribose 5-phosphate (R01057, EC 5.4.2.2, 5.4.2.7). Catalysed by phosphoglucomutase: pgm (JI723_13755); phosphopentomutase: deoB (JI723_03380).
* 2-Deoxy-D-ribose 1-phosphate <=> 2-Deoxy-D-ribose 5-phosphate (R02749, EC 5.4.2.7). Catalysed by phosphopentomutase: deoB.
* Deoxyribose <=> 2-Deoxy-D-ribose 5-phosphate. 2-Deoxy-D-ribose 5-phosphate + ADP <=> Deoxyribose + ATP (R02750, EC 2.7.1.229). Catalysed by deoxyribokinase: rbsK (JI723_02805).

The pathway described above: Pentose phosphate pathway - Providencia manganoxydans
KEGG pathway pmag00030
Class: Metabolism > Carbohydrate metabolism

Modules complete in this genome
* PRPP biosynthesis, ribose-5P => PRPP (M00005)
* Pentose phosphate pathway, non-oxidative phase, fructose-6P => ribose-5P (M00007)
* Entner-Doudoroff pathway, glucose-6P => glyceraldehyde-3P + pyruvate (M00008)
